# Glycerolipid metabolism - Acinetobacter haemolyticus
KEGG pathway ahl00561
Organism: Acinetobacter haemolyticus (Prokaryotes > Bacteria > other Gammaproteobacteria > Acinetobacter)
The steps and any description are KEGG's general ones. This genome's genes are matched to them by orthology.
Class: Metabolism > Lipid metabolism

[Acylglycerol degradation (module M00098, partly present)]
1) Triacylglycerol => 1,2-Diacyl-sn-glycerol. Triacylglycerol + H2O <=> 1,2-Diacyl-sn-glycerol + Fatty acid (R02250, EC 3.1.1.3). Catalysed by triacylglycerol lipase: AHTJS_09465, AHTJS_01650.
2) 1,2-Diacyl-sn-glycerol => 1-Acylglycerol. 1,2-Diacyl-sn-glycerol + H2O <=> 1-Acylglycerol + Fatty acid (R02687, EC 3.1.1.3). Catalysed by triacylglycerol lipase: AHTJS_09465, AHTJS_01650.
3) 1-Acylglycerol => Glycerol. Reaction R01351. No gene is listed for this step.

[Further reactions]
  sn-Glycerol 3-phosphate => 1-Acyl-sn-glycerol 3-phosphate. sn-Glycerol 3-phosphate + Acyl-CoA <=> 1-Acyl-sn-glycerol 3-phosphate + CoA (R00851, EC 2.3.1.15). Catalysed by glycerol-3-phosphate O-acyltransferase: AHTJS_02000.
  1,2-Diacyl-sn-glycerol => Triacylglycerol. Triacylglycerol + CoA <=> 1,2-Diacyl-sn-glycerol + Acyl-CoA (R02251, EC 2.3.1.20). Catalysed by wax synthase / diacylglycerol O-acyltransferase: AHTJS_03610.
  Glycerol => sn-Glycerol 3-phosphate. ATP + Glycerol <=> ADP + sn-Glycerol 3-phosphate (R00847, EC 2.7.1.30). Catalysed by glycerol kinase: AHTJS_11525.
  1,2-Diacyl-sn-glycerol => Phosphatidate. ATP + 1,2-Diacyl-sn-glycerol <=> ADP + Phosphatidate (R02240, EC 2.7.1.107). Catalysed by diacylglycerol kinase (ATP): AHTJS_11315.
